Organism: Methylobacterium symbioticum. Proteins placed by automatic annotation (unreviewed entries).

Sub-pathway: sn-glycerol 3-phosphate from glycerol
Step 1 of 1: glycerol kinase (EC 2.7.1.30). Genes: glpK (MET9862_02225, A0A509EBR0)
  glycerol + ATP = sn-glycerol 3-phosphate + ADP + H(+) [RHEA:21644]

Pathway: glycerol degradation via glycerol kinase pathway (polyol metabolism) in Methylobacterium symbioticum.
